One subsystem of Gut microbiome atlas model msp_0631, a genome-scale metabolic model of unclassified Clostridiales 5 (metagenomic species pangenome msp_0631): 5 reactions.
The model file names no subsystems; reactions are grouped by the subsystem or pathway that their identifiers have in BiGG, VMH, KEGG or MetaCyc, so a group may be only a fragment of its pathway.

reaction | equation | compartment | EC | gene rule | PMID
D-Altronate hydro-lyase | D-Altronate => H2O + 2-keto-3-deoxygluconate | cytosol | 4.2.1.7 | - | -
2-Dehydro-3-deoxy-D-gluconate:NAD+ 5-oxidoreductase | NADH + H+ + 2,5-Diketo-3-deoxy-D-gluconate => NAD + 2-keto-3-deoxygluconate | cytosol | 1.1.1.125, 1.1.1.127 | - | -
ATP:D-xylulose 5-phosphotransferase | ATP + D-Lyxulose => ADP + D-Xylulose5-phosphate | cytosol | 2.7.1.17 | - | -
L-ribulose-5-phosphate 4-epimerase | L-ribulose-5-phosphate <=> D-Xylulose5-phosphate | cytosol | 5.1.3.4 | - | -
D-Lyxose ketol-isomerase | D-Lyxulose <=> D-Lyxose | cytosol | 5.3.1.15 | - | -

Subsystem: Pentose and glucuronate interconversions